Integrated stress response (ISR) signaling pathway - Nocardia mangyaensis
KEGG pathway nsl04156
Organism: Nocardia mangyaensis (Prokaryotes > Bacteria > Actinomycetota > Nocardia)
Projected from a reference pathway through KEGG orthologs, so not all of it need apply to this organism.
Class: Cellular Processes > Cell growth and death

## Genes
BOX37_00365: molecular chaperone HtpG [K04079]
BOX37_04815: tRNA-Met [K14230]
BOX37_07455: tRNA-Met [K14230]
BOX37_23920: tRNA-Met [K14230]
BOX37_29310: tRNA-Met [K14230]
BOX37_30950: molecular chaperone DnaK [K04043]
BOX37_04365: chaperonin GroL [K04077; EC 5.6.1.7]
BOX37_30240: chaperonin GroL [K04077; EC 5.6.1.7]
